One subsystem of AGORA2 Rahnella aquatilis CIP 78 65 ATCC 33071, a genome-scale metabolic model of Rahnella aquatilis CIP 78 65 ATCC 33071, version 2.01: 9 reactions and 8 genes.

1. Cytosine Deaminase, EC 3.5.4.1
   cytosine + Water + proton => Ammonium + uracil  (cytosol)
   Genes: RAHAQ2_RS01425 or RAHAQ2_RS09345
   Rhea 20608; KEGG R00974; MetaNetX MNXR96927

2. Pyrimidine-Nucleoside Phosphorylase (Uracil), EC 2.4.2.2, 2.4.2.3
   hydrogenphosphate + Uridine <=> alpha-D-Ribose 1-phosphate + uracil  (cytosol)
   Genes: RAHAQ2_RS20615
   Rhea 24391; KEGG R01876; MetaNetX MNXR103377

3. Cytidine Deaminase, EC 3.5.4.5
   Cytidine + Water + proton => Ammonium + Uridine  (cytosol)
   Genes: RAHAQ2_RS07155
   Rhea 16072; KEGG R01878; MetaNetX MNXR97039

4. DCMP Deaminase, EC 3.5.4.12
   dCMP + Water + proton <=> dUMP + Ammonium  (cytosol)
   Genes: RAHAQ2_RS00170
   Rhea 22927; KEGG R01663; MetaNetX MNXR97185

5. 5-Nucleotidase (dUMP), EC 3.1.3.5, 3.1.3.89
   dUMP + Water => Deoxyuridine + hydrogenphosphate  (cytosol)
   Genes: RAHAQ2_RS03375
   Rhea 29358; KEGG R02102; MetaNetX MNXR102028

6. Deoxycytidine Deaminase, EC 3.5.4.5
   Deoxycytidine + Water + proton => Deoxyuridine + Ammonium  (cytosol)
   Genes: RAHAQ2_RS07155
   Rhea 13436; KEGG R02485; MetaNetX MNXR97207

7. DUTP Diphosphatase, EC 3.6.1.-, 3.6.1.23, 3.6.1.9
   dUTP + Water => dUMP + proton + Diphosphate  (cytosol)
   Genes: RAHAQ2_RS21570
   Rhea 10251; KEGG R02100; MetaNetX MNXR97822

8. 5-Methylcytosine aminohydrolase, EC 3.5.4.1
   5-Methylcytosine + Water + proton => Ammonium + Thymine  (cytosol)
   Genes: RAHAQ2_RS09345 or RAHAQ2_RS01425
   MetaNetX MNXR83288

9. Thymidine Phosphorylase, EC 2.4.2.2, 2.4.2.4
   hydrogenphosphate + Thymidine <=> 2-Deoxy-D-ribose 1-phosphate + Thymine  (cytosol)
   Genes: RAHAQ2_RS18875
   KEGG R01570; MetaNetX MNXR104887

Subsystem: Pyrimidine catabolism